Prephenate biosynthesis in Microstroma glucosiphilum

Class: Metabolic intermediate biosynthesis. Proteins placed by automatic annotation (unreviewed entries).

Sub-pathway: prephenate from chorismate
Step 1 of 1: chorismate mutase (EC 5.4.99.5). Genes: BCV69DRAFT_282172 (A0A316UAF5)
  chorismate = prephenate [RHEA:13897]
